MapMan bin: RNA processing > pre-mRNA splicing > U2-type-intron-specific major spliceosome > U5 small nuclear ribonucleoprotein particle (snRNP) > protein factor (SNU114/U5-116kDa)
Species: Salvia bowleyana
Database: MapMan bin assignment (PLAZA 5.0)
Identifier: 16.2.1.4.2
Parent bin: RNA processing > pre-mRNA splicing > U2-type-intron-specific major spliceosome > U5 small nuclear ribonucleoprotein particle (snRNP)

Genes assigned to this bin (1):
- SalBow3G2439
